1241978.5 (emmamglass/ProbioticsAndWomensHealth): Glutathione metabolism
Organism: Chryseobacterium bernardetii
8 reactions and 25 genes.
The model file names no subsystems; reactions are grouped by the subsystem or pathway that their identifiers have in BiGG, VMH, KEGG or MetaCyc, so a group may be only a fragment of its pathway.
Gene identifiers with a prefix, such as cben:EG339_14280, appear to be sequence matches in KEGG and can belong to other species.

1. (5-Glutamyl)-peptide:amino-acid 5-glutamyltransferase, EC 2.3.2.2
   R-S-Glutathione + H2O ⇌ R-S-Cysteinylglycine + L-Glutamate  (cytosol)
   Genes: cben:EG339_14280 or roo:G5S37_31785

2. Gamma-Glutamylcysteine Synthetase, EC 6.3.2.2
   ATP + L-Glutamate + L-Cysteine → gamma-Glutamylcysteine + ADP + Phosphate + H+  (cytosol)
   Genes: hcv:FTV88_0636 or cben:EG339_19300

3. Glutathione Gamma-Glutamylaminopeptidase, EC 2.3.2.2, 3.4.19.13
   H2O + GSH ⇌ L-Glutamate + Cys-Gly  (cytosol)
   Genes: cben:EG339_14280 or roo:G5S37_31785

4. L-cysteinylglycine dipeptidase, EC 3.4.11.1, 3.4.11.2, 3.4.11.23
   Cys-Gly + H2O ⇌ L-Cysteine + Glycine  (cytosol)
   Genes: ial:IALB_2321 or spon:HME9304_03283 or cben:EG339_19280 or nco:AAW31_09975 or pyw:PYWP30_00705 or cben:EG339_03325 or rhd:R2APBS1_3242 or nur:ATY38_14835 or fbe:FF125_05305 or tid:Thein_1728 or lvn:BWR22_06950 or cben:EG339_23315 or cma:Cmaq_0930 or nii:Nit79A3_1360 or cben:EG339_15785 or cben:EG339_10385 or alti:ALE3EI_2653

5. Cytosol Aminopeptidase, EC 3.4.11.1, 3.4.11.2, 3.4.11.23
   R-S-Cysteinylglycine + H2O ⇌ R-S-Alanine + Glycine  (cytosol)
   Genes: ial:IALB_2321 or spon:HME9304_03283 or cben:EG339_19280 or nco:AAW31_09975 or pyw:PYWP30_00705 or cben:EG339_03325 or rhd:R2APBS1_3242 or nur:ATY38_14835 or fbe:FF125_05305 or tid:Thein_1728 or lvn:BWR22_06950 or cben:EG339_23315 or cma:Cmaq_0930 or nii:Nit79A3_1360 or cben:EG339_15785 or cben:EG339_10385 or alti:ALE3EI_2653

6. Glutathione:L-Amino-Acid 5-Glutamyltransferase, EC 2.3.2.2
   GSH + L-Amino acid ⇌ (5-L-Glutamyl)-L-amino acid + Cys-Gly  (cytosol)
   Genes: cben:EG339_14280 or roo:G5S37_31785

7. Isocitrate Dehydrogenase (Nadp+), EC 1.1.1.42
   NADP + Isocitrate → NADPH + CO2 + 2-Oxoglutarate  (cytosol)
   Genes: cben:EG339_20375

8. GLUTATHIONE PEROXIDASE 6, EC 1.11.1.9
   H2O2 + 2 GSH → 2 H2O + Oxidized glutathione  (cytosol)
   Genes: bxy:BXY_30850 or vdn:NCTC11831_01876 or cben:EG339_18775

Genes: ial:IALB_2321, spon:HME9304_03283, cben:EG339_19280, nco:AAW31_09975, pyw:PYWP30_00705, cben:EG339_03325, rhd:R2APBS1_3242, nur:ATY38_14835, fbe:FF125_05305, tid:Thein_1728, lvn:BWR22_06950, cben:EG339_23315, cma:Cmaq_0930, nii:Nit79A3_1360, cben:EG339_15785, cben:EG339_10385, alti:ALE3EI_2653, hcv:FTV88_0636, cben:EG339_19300, cben:EG339_14280, roo:G5S37_31785, cben:EG339_20375, bxy:BXY_30850, vdn:NCTC11831_01876, cben:EG339_18775